Lipoprotein biosynthesis (signal peptide cleavage) in Bradyrhizobium forestalis

Class: Protein modification. Proteins placed by automatic annotation (unreviewed entries).

Other members. Genes: lspA (CVM73_33505, A0A2M8QZJ3)
